A KEGG organism pathway
Organism: Rhodamnia argentea (silver malletwood) (Eukaryotes > Plants > Eudicots > Myrtle family)
The steps and any description are KEGG's general ones. This genome's genes are matched to them by orthology.

## Genes
* 115754075: chlorophyll a-b binding protein 6, chloroplastic [K08907]
* 115746705: photosystem I chlorophyll a/b-binding protein 6, chloroplastic [K08908]
* 115749431: chlorophyll a-b binding protein 7, chloroplastic [K08908]
* 115752451: photosystem I chlorophyll a/b-binding protein 3-1, chloroplastic [K08909]
* 115742112: chlorophyll a-b binding protein 4, chloroplastic [K08910]
* 115746303: photosystem I chlorophyll a/b-binding protein 5, chloroplastic [K08911]
* 115730786: chlorophyll a-b binding protein of LHCII type 1 [K08912]
* 115730788: chlorophyll a-b binding protein of LHCII type 1-like [K08912]
* 115757015: chlorophyll a-b binding protein of LHCII type 1-like [K08912]
* 125314501: chlorophyll a-b binding protein of LHCII type 1-like [K08912]
* 125316435: uncharacterized protein LOC125316435 [K08912]
* 115747543: chlorophyll a-b binding protein 36, chloroplastic [K08913]
* 115755680: chlorophyll a-b binding protein 13, chloroplastic isoform X1 [K08914]
* 115743643: chlorophyll a-b binding protein CP29.3, chloroplastic-like [K08915]
* 115756207: chlorophyll a-b binding protein CP29.1, chloroplastic-like [K08915]
* 115755508: chlorophyll a-b binding protein CP26, chloroplastic [K08916]
* 115747283: chlorophyll a-b binding protein CP24 10A, chloroplastic-like [K08917]
* 115755157: chlorophyll a-b binding protein CP24 10A, chloroplastic-like [K08917]
* 115738787: chlorophyll a-b binding protein 7, chloroplastic isoform X1 [K14172]

The pathway described above: Photosynthesis - antenna proteins - Rhodamnia argentea (silver malletwood)
KEGG pathway rarg00196
Class: Metabolism > Energy metabolism

The chlorophyll-binding subunits of photosystems I and II are internal antenna light-harvesting proteins of oxygenic photosynthesis. The antenna proteins that exist in phycobilisomes in cyanobacteria and light-harvesting chlorophyll protein complexes in green plants act as peripheral antenna systems, enabling more efficient absorption of light energy.
